# RNA biosynthesis > RNA polymerase II-dependent transcription > transcription co-activation > SAGA complex > DUB histone deubiquitinating module > component SGF11

Organism: Sequoiadendron giganteum
Source: MapMan bin assignment (PLAZA 5.0)

Genes assigned to this bin (1):
- SEGI_16655

Identifier: 15.3.4.3.2.1
Parent bin: RNA biosynthesis > RNA polymerase II-dependent transcription > transcription co-activation > SAGA complex > DUB histone deubiquitinating module
